Tryptophan metabolism - Thermaerobacter sp. FW80
KEGG pathway thef00380
Organism: Thermaerobacter sp. FW80 (Prokaryotes > Bacteria > Clostridia > Thermaerobacter)
Genes are placed on KEGG's reference pathway by orthology. The organism may not use every step.
Class: Metabolism > Amino acid metabolism

## Reactions
- L-Tryptophan => Indole. L-Tryptophan + H2O <=> Indole + Pyruvate + Ammonia (R00673, EC 4.1.99.1). Catalysed by tryptophanase: E1B22_00910.
- Indole-3-acetaldehyde => Indole-3-acetate. Indole-3-acetaldehyde + NAD+ + H2O <=> Indole-3-acetate + NADH + H+ (R02678, EC 1.2.1.3). Catalysed by aldehyde dehydrogenase (NAD+): E1B22_11150.
- (Indol-3-yl)acetamide => Indole-3-acetate. (Indol-3-yl)acetamide + H2O <=> Indole-3-acetate + Ammonia (R03096, EC 3.5.1.4). Catalysed by amidase: E1B22_00695.
- 2-Oxoadipate => Glutaryl-CoA. 2-Oxoadipate + CoA + NAD+ <=> Glutaryl-CoA + CO2 + NADH + H+ (R01933, EC 1.2.1.-). Catalysed by dihydrolipoyl dehydrogenase: E1B22_00500, lpdA (E1B22_11865).
- Glutaryl-CoA => Crotonoyl-CoA. Glutaryl-CoA + Electron-transferring flavoprotein <=> Crotonoyl-CoA + Reduced electron-transferring flavoprotein + CO2 (R02488, EC 1.3.8.6). Catalysed by glutaryl-CoA dehydrogenase: E1B22_07265.
- Crotonoyl-CoA => (S)-3-Hydroxybutanoyl-CoA. (S)-3-Hydroxybutanoyl-CoA <=> Crotonoyl-CoA + H2O (R03026, EC 4.2.1.17). Catalysed by enoyl-CoA hydratase: E1B22_10635.
- Acetoacetyl-CoA => Acetyl-CoA. 2 Acetyl-CoA <=> CoA + Acetoacetyl-CoA (R00238, EC 2.3.1.9). Catalysed by acetyl-CoA C-acetyltransferase: E1B22_04975.
- 5-Hydroxyindoleacetaldehyde => 5-Hydroxyindoleacetate. 5-Hydroxyindoleacetaldehyde + NAD+ + H2O <=> 5-Hydroxyindoleacetate + H+ + NADH (R04903, EC 1.2.1.3). Catalysed by aldehyde dehydrogenase (NAD+): E1B22_11150.
